Pathway: D-Amino acid metabolism - Garra rufa (doctor fish)
KEGG pathway grf00470
Organism: Garra rufa (doctor fish) (Eukaryotes > Animals > Fishes > Cypriniformes)
Derived from the reference map by orthology, which does not show that the pathway is active here.
Class: Metabolism > Metabolism of other amino acids

[Reactions]
* cis-4-Hydroxy-D-proline => 1-Pyrroline-4-hydroxy-2-carboxylate. cis-4-Hydroxy-D-proline + Oxygen <=> 1-Pyrroline-4-hydroxy-2-carboxylate + Hydrogen peroxide (R04221, EC 1.4.3.3). Catalysed by D-amino-acid oxidase: dao.3 (141335156), 141335157.
* D-Ornithine => 5-Amino-2-oxopentanoic acid. D-Ornithine + H2O + Oxygen <=> 5-Amino-2-oxopentanoic acid + Ammonia + Hydrogen peroxide (R02457, EC 1.4.3.3). Catalysed by D-amino-acid oxidase: dao.3, 141335157.
* D-Arginine => 5-Guanidino-2-oxopentanoate. D-Arginine + H2O + Oxygen <=> 5-Guanidino-2-oxopentanoate + Ammonia + Hydrogen peroxide (R02923, EC 1.4.3.3). Catalysed by D-amino-acid oxidase: dao.3, 141335157.
* D-Aspartate => Oxaloacetate. D-Aspartate + H2O + Oxygen <=> Oxaloacetate + Ammonia + Hydrogen peroxide (R00359, EC 1.4.3.1). Catalysed by D-aspartate oxidase: ddo (141333270).
* D-Glutamine => D-Glutamate. D-Glutamine + H2O <=> D-Glutamate + Ammonia (R01579, EC 3.5.1.2). Catalysed by glutaminase: gls2a (141286670), glsl (141301761), glsa (141337838), gls2b (141338320), 141338334, glsb (141340697).
* D-Glutamate => 5-Oxo-D-proline. D-Glutamate <=> 5-Oxo-D-proline + H2O (R01583, EC 4.2.1.48). Catalysed by D-glutamate cyclase: dglucy (141295216).
* D-Serine <=> Pyruvate. D-Serine <=> Pyruvate + Ammonia (R00221, EC 4.3.1.18). Catalysed by D-serine ammonia-lyase: 141294165.
* D-Proline => 1-Pyrroline-2-carboxylate. D-Proline + Oxygen <=> 1-Pyrroline-2-carboxylate + Hydrogen peroxide (R02894, EC 1.4.3.3). Catalysed by D-amino-acid oxidase: dao.3, 141335157.
